Organism: Chenopodium quinoa
Source: MapMan bin assignment (MapMan store resource 546)

Genes assigned to this bin (4):
aur62023835-ra, aur62031661-ra, aur62032547-ra, aur62002351-ra

MapMan bin: Cellular respiration > glycolysis > methylglyoxal degradation > hydroxy-acyl-glutathione hydrolase (GLX2)
Identifier: 2.1.2.2
Parent bin: Cellular respiration > glycolysis > methylglyoxal degradation
